Menaquinone biosynthesis in Heyndrickxia ginsengihumi

Class: Quinol/quinone metabolism. Proteins placed by automatic annotation (unreviewed entries).

Sub-pathway: menaquinol from 1,4-dihydroxy-2-naphthoate
Step 1 of 2: 1,4-dihydroxy-2-naphthoate polyprenyltransferase (EC 2.5.1.74). Genes: menA (G4D61_13845, A0A6M0P9M4)
  an all-trans-polyprenyl diphosphate + 1,4-dihydroxy-2-naphthoate + H(+) = a 2-demethylmenaquinol + CO2 + diphosphate [RHEA:26478]
Step 2 of 2: demethylmenaquinone methyltransferase (EC 2.1.1.163). Genes: menG (G4D61_11865, A0A6M0P851)
  a 2-demethylmenaquinol + S-adenosyl-L-methionine = a menaquinol + S-adenosyl-L-homocysteine + H(+) [RHEA:42640]

Not placed at a step:
Member: o-succinylbenzoate synthase (EC 4.2.1.113). Genes: menC (G4D61_13815, A0A0A6VH60)
  (1R,6R)-6-hydroxy-2-succinyl-cyclohexa-2,4-diene-1-carboxylate = 2-succinylbenzoate + H2O [RHEA:10196]
Member: o-succinylbenzoate--CoA ligase (EC 6.2.1.26). Genes: menE (G4D61_13820, A0A0A6VCG1)
  2-succinylbenzoate + ATP + CoA = 2-succinylbenzoyl-CoA + AMP + diphosphate [RHEA:17009]
Member: 2-succinyl-5-enolpyruvyl-6-hydroxy-3-cyclohexene-1-carboxylic-acid synthase (EC 2.2.1.9). Genes: menD (G4D61_13835, A0A0A6VES8)
  isochorismate + 2-oxoglutarate + H(+) = 5-enolpyruvoyl-6-hydroxy-2-succinyl-cyclohex-3-ene-1-carboxylate + CO2 [RHEA:25593]
Member: 2-succinyl-6-hydroxy-2,4-cyclohexadiene-1-carboxylate synthase (EC 4.2.99.20). Genes: menH (G4D61_13830, A0A6M0P8I9)
  5-enolpyruvoyl-6-hydroxy-2-succinyl-cyclohex-3-ene-1-carboxylate = (1R,6R)-6-hydroxy-2-succinyl-cyclohexa-2,4-diene-1-carboxylate + pyruvate [RHEA:25597]
Member: 1,4-dihydroxy-2-naphthoyl-CoA synthase (EC 4.1.3.36). Genes: menB (G4D61_13825, A0A0A6VEF8)
  2-succinylbenzoyl-CoA + H(+) = 1,4-dihydroxy-2-naphthoyl-CoA + H2O [RHEA:26562]
